Quorum sensing - Bacteroides uniformis
KEGG pathway bun02024
Organism: Bacteroides uniformis (Prokaryotes > Bacteria > Bacteroidota > Bacteroides)
Derived from the reference map by orthology, which does not show that the pathway is active here.
Class: Cellular Processes > Cellular community - prokaryotes

Quorum sensing (QS) is a regulatory system that allows bacteria to share information about cell density and adjust gene expression accordingly. All QS bacteria produce and release chemical signal molecules called autoinducers (AIs) that increase in concentration as a function of cell density. The most commonly studied AIs belong to one of the following three categories: acylated homoserine lactones, also referred to as AI-1, used by Gram-negative bacteria; peptide signals, used by Gram-positive bacteria; and AI-2, used by both Gram-negative and Gram-positive bacteria. QS can be divided into at least 4 steps: production of AIs by the bacterial cell; release of AIs, either actively or passively, into the surrounding environment; recognition of AIs by specific receptors; and leading to changes in gene regulation once they exceed a threshold concentration. The processes controlled by QS include virulence, competence, conjugation, antibiotic production, motility, sporulation, and biofilm formation.

[Interactions and regulation (reference wiring, genes placed by orthology)]
* luxS is linked to R-THMF (relation type not given).

[Genes]
* luxS (Bun01g_05540): S-ribosylhomocysteine lyase [K07173; EC 4.4.1.21]
* Bun01g_29340: anthranilate synthase component I [K01657; EC 4.1.3.27]
* pabA (Bun01g_29350): aminodeoxychorismate/anthranilate synthase component II [K01658; EC 4.1.3.27]
* Bun01g_30470: glutamate decarboxylase [K01580; EC 4.1.1.15]
* Bun01g_30500: glutamate:gamma-aminobutyrate antiporter [K20265]
* Bun01g_23340: long-chain-fatty-acid--CoA ligase [K01897; EC 6.2.1.3]
* Bun01g_00100: long-chain-fatty-acid--CoA ligase [K01897; EC 6.2.1.3]
* Bun01g_28650: long-chain-fatty-acid--CoA ligase [K01897; EC 6.2.1.3]
* Bun01g_04280: long-chain-fatty-acid--CoA ligase [K01897; EC 6.2.1.3]
* Bun01g_02490: mannan endo-1,4-beta-mannosidase [K01218; EC 3.2.1.78]
* Bun01g_02620: hypothetical protein [K01218; EC 3.2.1.78]
* Bun01g_03130: riboflavin biosynthesis protein RibD [K11752; EC 3.5.4.26, 1.1.1.193]
* Bun01g_21480: membrane protein [K18139]
* Bun01g_34560: multidrug transporter [K18139]
* Bun01g_07720: multidrug resistance protein [K18139]
* Bun01g_09550: multidrug transporter [K18139]
* Bun01g_11920: multidrug transporter [K18139]
* Bun01g_12480: multidrug transporter [K18139]
* yidC (Bun01g_26720): membrane protein insertase YidC [K03217]
* Bun01g_05350: protein translocase subunit SecDF [K12257]
* secE (Bun01g_11250): protein translocase subunit SecE [K03073]
* Bun01g_36090: preprotein translocase subunit SecG [K03075]
* secY (Bun01g_11580): protein translocase subunit SecY [K03076]
* Bun01g_33760: preprotein translocase subunit YajC [K03210]
* secA (Bun01g_36240): protein translocase subunit SecA [K03070; EC 7.4.2.8]
* ftsY (Bun01g_28380): signal recognition particle receptor FtsY [K03110]
* ffh (Bun01g_31950): signal recognition particle protein [K03106; EC 3.6.5.4]

[Compounds on the reference map, across all species]
Oxygen; Orthophosphate; Sulfate; Succinate semialdehyde; 4-Aminobutanoate; L-Noradrenaline; L-Adrenaline; L-Fucose; N-Butyryl-L-homoserine lactone; N-(3-Oxooctanoyl)homoserine lactone; N-Heptanoylhomoserine lactone; N-(3-Hydroxy-7-cis-tetradecenoyl)homoserine lactone; 2-Heptyl-3-hydroxy-quinolone; AI-2; 3',5'-Cyclic diGMP; CAI-1; N-Acyl-L-homoserine lactone; cis-11-Methyl-2-dodecenoic acid; 2-Heptyl-4(1H)-quinolone; N-(4-Coumaroyl)-L-homoserine lactone; (4S)-4-Hydroxy-5-phosphooxypentane-2,3-dione; N-(3-Hydroxybutanoyl)-L-homoserine lactone; N-Hexanoyl-L-homoserine lactone; N-(3-Oxohexanoyl)-L-homoserine lactone; N-Octanoyl-L-homoserine lactone; N-3-Hydroxyoctanoyl-L-homoserine lactone; N-3-Oxo-dodecanoyl-L-homoserine lactone; cis-2-Dodecenoic acid; AIP-1; CSP; CSP; Blp; SHP2; SHP3; cCF10; iCF10; cAD1; iAD1; ComX pheromone; PhrA pentapeptide; PhrC pentapeptide; PhrE pentapeptide; PhrF pentapeptide; PhrG pentapeptide; PhrH pentapeptide; PhrK pentapeptide; NprX peptide; PapR peptide; AIP-2; AIP-3; AIP-4; AgrD peptide; AgrD1 peptide; GBAP; R-THMF

[Related pathways]
* Flagellar assembly
